Flp/Tad pili in Roseitalea porphyridii MA7-20

Genome GCF_004331955.1 (Alphaproteobacteria); 10 of 12 orthologous groups present.

- CpaA, Flp/Tad pilus assembly peptidase CpaA/TadV (COG4960): E0E05_RS03275 (WP_131615422.1, 169 aa)
- CpaB, Flp/Tad pilus assembly protein CpaB/RcpC (COG3745): E0E05_RS03280 (WP_131615423.1, 264 aa)
- CpaC, Flp/Tad pilus assembly secretin CpaC/RcpA (COG4964): E0E05_RS03265 (WP_244598041.1, 143 aa), E0E05_RS03285 (WP_244597901.1, 519 aa)
- CpaE, Flp/Tad pilus assembly ATPase CpaE/TadZ, contains N-terminal REC/TadZ_N domain (COG4963): E0E05_RS03295 (WP_131615425.1, 427 aa)
- CpaF, Flp/Tad pilus assembly ATPase CpaF/TadA (COG4962): E0E05_RS03300 (WP_244597902.1, 431 aa)
- Flp, Flp/Tad pilus pilin protein Flp (COG3847): E0E05_RS03270 (WP_131615421.1, 52 aa), E0E05_RS15670 (WP_072041263.1, 56 aa)
- TadB, Flp/Tad pilus assembly platform protein TadB (COG4965): E0E05_RS03305 (WP_131615427.1, 339 aa)
- TadC, Flp/Tad pilus assembly platform protein TadC (COG2064): E0E05_RS03310 (WP_131615428.1, 335 aa)
- TadD, Flp/Tad pilus assembly pilotin TadD, contains TPR repeats (COG5010): E0E05_RS03315 (WP_131615429.1, 270 aa)
- TadE, Flp/Tad pilus assembly protein TadE/TadG (TadG includes C-terminal von Willebrand factor A (vWFA) domain) (COG4961): E0E05_RS02220 (WP_131615210.1, 611 aa), E0E05_RS02225 (WP_131615211.1, 163 aa), E0E05_RS02230 (WP_131615213.1, 232 aa), E0E05_RS03255 (WP_131615418.1, 212 aa), E0E05_RS03260 (WP_131615419.1, 182 aa), E0E05_RS17040 (WP_131617783.1, 413 aa), E0E05_RS17110 (WP_131617794.1, 425 aa)
Not found in this genome: RcpB (COG6008), TadF (COG6007)
